A KEGG organism pathway
Organism: Arthrobacter sp. PAMC25564 (Prokaryotes > Bacteria > Actinomycetota > Arthrobacter)
The steps and any description are KEGG's general ones. This genome's genes are matched to them by orthology.

Reactions:
L-Methionine => S-Adenosyl-L-methionine. Orthophosphate + Diphosphate + S-Adenosyl-L-methionine <=> ATP + L-Methionine + H2O (R00177, EC 2.5.1.6). Catalysed by S-adenosylmethionine synthetase: E5206_11920.
cis-beta-D-Glucosyl-2-hydroxycinnamate => cis-2-Hydroxycinnamate. cis-beta-D-Glucosyl-2-hydroxycinnamate + H2O <=> cis-2-Hydroxycinnamate + D-Glucose (R04998, EC 3.2.1.21). Catalysed by beta-glucosidase: E5206_05475, E5206_07040.
3-Dehydroshikimate => 3,5-Dehydroshikimate. 3-Dehydroshikimate + NADP+ <=> 3,5-Dehydroshikimate + NADPH + H+ (R12885, EC 1.1.1.25). Catalysed by shikimate dehydrogenase: E5206_07415.

Compounds on the reference map, across all species:
S-Adenosyl-L-methionine; Acetyl-CoA; Oxaloacetate; L-Aspartate; L-Methionine; Phosphoenolpyruvate; L-Tryptophan; L-Phenylalanine; L-Tyrosine; Malonyl-CoA; Anthranilate; Agmatine; p-Coumaroyl-CoA; Chorismate; Prephenate; Caffeoyl-CoA; Geranylgeranyl diphosphate; Feruloyl-CoA; trans-Cinnamate; trans,trans-Farnesyl diphosphate; Indole; Shikimate; Coniferyl alcohol; Squalene; Bergaptol; Xanthotoxol; (S)-2,3-Epoxysqualene; 1-O-Galloyl-beta-D-glucose; 3-(2-Hydroxyphenyl)propanoate; Gallate; Scopolin; Bergapten; Scopoletin; trans-2-Hydroxycinnamate; Xanthotoxin; Isopimpinellin; Dihydrocoumarin; 3-Dehydroshikimate; 5-Hydroxyxanthotoxin; Indoleglycerol phosphate; p-Coumaroylagmatine; Pentagalloylglucose; DIMBOA-glucoside; trans-beta-D-Glucosyl-2-hydroxycinnamate; Nicotianamine; (+)-Pinoresinol; cis-2-Hydroxycinnamate; cis-beta-D-Glucosyl-2-hydroxycinnamate; Coumarin; Zeaxanthin; Dronabinol; Cannabidiol; Gramine; Hordatine A; Hordatine B; Crocetin; Crocin; beta-Amyrin; Echinocystic acid; Ginsenoside Rg1; Quillaic acid; Angelicin; Esculetin; Fraxetin; Marmesin; Psoralen; Scoparone; Umbelliferone; Deoxypodophyllotoxin; Dihydroanhydropodorhizol; Lariciresinol; Matairesinol; Cannabidiolic acid; Podophyllotoxin; 3-Hydroxyindolin-2-one; Indolin-2-one; 2'-Deoxymugineic acid; 3''-Deamino-3''-oxonicotianamine; Mugineic acid; 3-Epihydroxymugineic acid; 3-Epihydroxy-2'-deoxymugineic acid; HBOA; DIBOA; DIBOA-glucoside; Picrocrocin; Safranal; Oleanolic acid; trans-Crocetin (beta-D-glucosyl) (beta-D-gentibiosyl) ester; TRIBOA-glucoside; Isoscopoletin; Osthenol; Demethylsuberosin; Secoisolariciresinol; Feruloylagmatine; (+)-Columbianetin; Crocetin dialdehyde; (3S)-3-Hydroxycyclocitral; Dammarenediol-II; beta-D-Glucosyl crocetin; Bis(beta-D-glucosyl) crocetin; beta-D-Gentiobiosyl crocetin; Cannabigerolate; 3,5,7-Trioxododecanoyl-CoA; 2,4-Dihydroxy-6-pentylbenzoate; (-)-Lariciresinol; (-)-Pinoresinol; (+)-Secoisolariciresinol; Ginsenoside Rb1; Protopanaxadiol; Protopanaxatriol; Ginsenoside Rd; Ginsenoside Rg3; Ginsenoside F2; Ginsenoside F1; beta-Citraurin; Bursehernin; (-)-5'-Demethylyatein; Pluviatolide; 6-Hydroxyferuloyl-CoA; 3-(Aminomethyl)indole; (1H-Indol-3-yl)-N-methylmethanamine; Delta9-Tetrahydrocannabinolate; Sideretin; 2,4-Dihydroxycinnamoyl-CoA; Ginsenoside C-K; (20S)-Ginsenoside Rh2; Ginsenoside Rh1; Bergamottin; Epoxybergamottin; 6',7'-Dihydroxybergamottin; 3,5-Dehydroshikimate; 5,8-Dihydroxypsoralen; 8-Hydroxybergapten; 6,7,8-Trihydroxycoumarin; Quillaic acid 3-O-beta-D-glucuronide; Quillaic acid 3-O-beta-D-galactosyl-1,2-beta-D-glucuronide; Quillaic acid 3-O-beta-D-xylosyl-1,3-(beta-D-galactosyl-1,2)-beta-D-glucuronide; Quillaic acid 3-O-alpha-L-rhamnosyl-1,3-(beta-D-galactosyl-1,2)-beta-D-glucuronide; Quillaic acid 3-O-beta-D-xylosyl-1,3-(beta-D-galactosyl-1,2)-beta-D-glucuronide-28-O-beta-D-fucoside; Quillaic acid 3-O-alpha-L-rhamnosyl-1,3-(beta-D-galactosyl-1,2)-beta-D-glucuronide-28-O-beta-D-fucoside; Quillaic acid 3-O-beta-D-xylosyl-1,3-(beta-D-galactosyl-1,2)-beta-D-glucuronide-28-O-alpha-L-rhamnosyl-1,2-beta-D-fucoside; Quillaic acid 3-O-alpha-L-rhamnosyl-1,3-(beta-D-galactosyl-1,2)-beta-D-glucuronide-28-O-alpha-L-rhamnosyl-1,2-beta-D-fucoside; Quillaic acid 3-O-beta-D-xylosyl-1,3-(beta-D-galactosyl-1,2)-beta-D-glucuronide-28-O-beta-D-xylosyl-1,4-alpha-L-rhamnosyl-1,2-beta-D-fucoside; Quillaic acid 3-O-alpha-L-rhamnosyl-1,3-(beta-D-galactosyl-1,2)-beta-D-glucuronide-28-O-beta-D-xylosyl-1,4-alpha-L-rhamnosyl-1,2-beta-D-fucoside; Quillaic acid 3-O-beta-D-xylosyl-1,3-(beta-D-galactosyl-1,2)-beta-D-glucuronide-28-O-beta-D-xylosyl-1,3-beta-D-xylosyl-1,4-alpha-L-rhamnosyl-1,2-beta-D-fucoside; Quillaic acid 3-O-alpha-L-rhamnosyl-1,3-(beta-D-galactosyl-1,2)-beta-D-glucuronide-28-O-beta-D-xylosyl-1,3-beta-D-xylosyl-1,4-alpha-L-rhamnosyl-1,2-beta-D-fucoside; Quillaic acid 3-O-beta-D-xylosyl-1,3-(beta-D-galactosyl-1,2)-beta-D-glucuronide-28-O-beta-D-apiosyl-1,3-beta-D-xylosyl-1,4-alpha-L-rhamnosyl-1,2-beta-D-fucoside; Quillaic acid 3-O-alpha-L-rhamnosyl-1,3-(beta-D-galactosyl-1,2)-beta-D-glucuronide-28-O-beta-D-apiosyl-1,3-beta-D-xylosyl-1,4-alpha-L-rhamnosyl-1,2-beta-D-fucoside; Quillaic acid 3-O-beta-D-xylosyl-1,3-(beta-D-galactosyl-1,2)-beta-D-glucuronide 28-O-beta-D-apiosyl-1,3-beta-D-xylosyl-1,4-(beta-D-glucosyl-1,3)-alpha-L-rhamnosyl-1,2-(alpha-L-rhamnosyl-1,3)-4-O-acetyl-beta-D-fucoside

The pathway described above: Biosynthesis of various plant secondary metabolites - Arthrobacter sp. PAMC25564
KEGG pathway artp00999
Class: Metabolism > Biosynthesis of other secondary metabolites

Related pathways:
Glycolysis / Gluconeogenesis; Citrate cycle (TCA cycle); Cysteine and methionine metabolism; Phenylalanine, tyrosine and tryptophan biosynthesis; Terpenoid backbone biosynthesis
